Organism: Silvanigrella aquatica. Proteins placed by automatic annotation (unreviewed entries).

Member: apolipoprotein N-acyltransferase (EC 2.3.1.269). Genes: lnt (AXG55_10315, A0A1L4D258)
  N-terminal S-1,2-diacyl-sn-glyceryl-L-cysteinyl-[lipoprotein] + a glycerophospholipid = N-acyl-S-1,2-diacyl-sn-glyceryl-L-cysteinyl-[lipoprotein] + a 2-acyl-sn-glycero-3-phospholipid + H(+) [RHEA:48228]

Pathway: lipoprotein biosynthesis (N-acyl transfer) (protein modification) in Silvanigrella aquatica.
